# Thiamine metabolism - Streptococcus gallolyticus UCN34
KEGG pathway sga00730
Organism: Streptococcus gallolyticus UCN34 (Prokaryotes > Bacteria > Bacilli > Streptococcus)
The steps and any description are KEGG's general ones. This genome's genes are matched to them by orthology.
Class: Metabolism > Metabolism of cofactors and vitamins

Thiamine salvage pathway, HMP/HET => TMP (module M00899, complete in this genome)
(1) 5-(2-Hydroxyethyl)-4-methylthiazole => 4-Methyl-5-(2-phosphooxyethyl)thiazole. ATP + 5-(2-Hydroxyethyl)-4-methylthiazole <=> ADP + 4-Methyl-5-(2-phosphooxyethyl)thiazole (R04448, EC 2.7.1.50). Catalysed by hydroxyethylthiazole kinase: thiM (GALLO_1179).
(2) New starting compound: 4-Amino-5-hydroxymethyl-2-methylpyrimidine => 4-Amino-2-methyl-5-(phosphooxymethyl)pyrimidine. ATP + 4-Amino-5-hydroxymethyl-2-methylpyrimidine <=> ADP + 4-Amino-2-methyl-5-(phosphooxymethyl)pyrimidine (R03471, EC 2.7.1.49). Catalysed by hydroxymethylpyrimidine/phosphomethylpyrimidine kinase: thiD (GALLO_1180).
(3) 4-Amino-2-methyl-5-(phosphooxymethyl)pyrimidine => 4-Amino-5-hydroxymethyl-2-methylpyrimidine diphosphate. ATP + 4-Amino-2-methyl-5-(phosphooxymethyl)pyrimidine <=> ADP + 4-Amino-5-hydroxymethyl-2-methylpyrimidine diphosphate (R04509, EC 2.7.4.7). Catalysed by hydroxymethylpyrimidine/phosphomethylpyrimidine kinase: thiD.
(4) 4-Amino-5-hydroxymethyl-2-methylpyrimidine diphosphate + 4-Methyl-5-(2-phosphooxyethyl)thiazole => Thiamin monophosphate. 4-Amino-5-hydroxymethyl-2-methylpyrimidine diphosphate + 4-Methyl-5-(2-phosphooxyethyl)thiazole <=> Diphosphate + Thiamin monophosphate (R03223, EC 2.5.1.3). Catalysed by thiamine-phosphate pyrophosphorylase: thiE (GALLO_1178).

Further reactions
Adenylyl-[sulfur-carrier protein] => Thiocarboxy-[sulfur-carrier protein]. [Enzyme]-S-sulfanylcysteine + Adenylyl-[sulfur-carrier protein] + Reduced acceptor <=> AMP + Thiocarboxy-[sulfur-carrier protein] + [Enzyme]-cysteine + Acceptor (R07461, EC 2.8.1.4). Catalysed by tRNA uracil 4-sulfurtransferase: thiI (GALLO_1346).
4-Amino-5-hydroxymethyl-2-methylpyrimidine diphosphate + 2-(2-Carboxy-4-methylthiazol-5-yl)ethyl phosphate => Thiamin monophosphate. 4-Amino-5-hydroxymethyl-2-methylpyrimidine diphosphate + 2-(2-Carboxy-4-methylthiazol-5-yl)ethyl phosphate <=> Thiamin monophosphate + Diphosphate + CO2 (R10712, EC 2.5.1.3). Catalysed by thiamine-phosphate pyrophosphorylase: thiE.
Thiamin monophosphate => Thiamine. Thiamin monophosphate + H2O <=> Thiamine + Orthophosphate (R02135, EC 3.1.3.100). Catalysed by ribosome biogenesis GTPase / thiamine phosphate phosphatase: GALLO_2005.
Thiamine => Thiamin diphosphate. ATP + Thiamine <=> AMP + Thiamin diphosphate (R00619, EC 2.7.6.2). Catalysed by thiamine pyrophosphokinase: thiN (GALLO_2003).
Thiamin diphosphate => Thiamin monophosphate. Thiamin diphosphate + H2O <=> Thiamin monophosphate + Orthophosphate (R00615, EC 3.6.1.-). Catalysed by ribosome biogenesis GTPase / thiamine phosphate phosphatase: GALLO_2005.
Thiamin diphosphate => Thiamin triphosphate. Thiamin diphosphate + ADP <=> Thiamin triphosphate + AMP (R11319, EC 2.7.4.3). Catalysed by adenylate kinase: adk (GALLO_0071).
Thiamine => 4-Amino-5-hydroxymethyl-2-methylpyrimidine + 5-(2-Hydroxyethyl)-4-methylthiazole. Thiamine + H2O <=> 4-Amino-5-hydroxymethyl-2-methylpyrimidine + 5-(2-Hydroxyethyl)-4-methylthiazole + H+ (R02133, EC 3.5.99.2). Catalysed by thiaminase (transcriptional activator TenA): tenA (GALLO_1181).
4-Amino-5-aminomethyl-2-methylpyrimidine => 4-Amino-5-hydroxymethyl-2-methylpyrimidine. 4-Amino-5-aminomethyl-2-methylpyrimidine + H2O <=> 4-Amino-5-hydroxymethyl-2-methylpyrimidine + Ammonia (R09993, EC 3.5.99.2). Catalysed by thiaminase (transcriptional activator TenA): tenA.
D-Glyceraldehyde 3-phosphate + Pyruvate => 1-Deoxy-D-xylulose 5-phosphate. Pyruvate + D-Glyceraldehyde 3-phosphate <=> 1-Deoxy-D-xylulose 5-phosphate + CO2 (R05636, EC 2.2.1.7). Catalysed by 1-deoxy-D-xylulose-5-phosphate synthase: GALLO_1308.
[Enzyme]-cysteine + L-Cysteine => [Enzyme]-S-sulfanylcysteine. [Enzyme]-cysteine + L-Cysteine <=> [Enzyme]-S-sulfanylcysteine + L-Alanine (R07460, EC 2.8.1.7). Catalysed by cysteine desulfurase: GALLO_1012, GALLO_1347.

Modules complete in this genome
Thiamine salvage pathway, HMP/HET => TMP (M00899)
